Organism: Candidatus Protofrankia datiscae. Proteins placed by automatic annotation (unreviewed entries).

Sub-pathway: L-valine from pyruvate
Step 1 of 4: acetolactate synthase (EC 2.2.1.6). Genes: FsymDg_3761 (F8B516), FsymDg_3762 (F8B517)
  2 pyruvate + H(+) = (2S)-2-acetolactate + CO2 [RHEA:25249]
Step 2 of 4: ketol-acid reductoisomerase (NADP(+)) (EC 1.1.1.86); ketol-acid reductoisomerase [NAD(P)(+)] (EC 1.1.1.383). Genes: ilvC (FsymDg_3760, F8B515)
  (2R)-2,3-dihydroxy-3-methylbutanoate + NADP(+) = (2S)-2-acetolactate + NADPH + H(+) [RHEA:22068]
  (2R,3R)-2,3-dihydroxy-3-methylpentanoate + NADP(+) = (S)-2-ethyl-2-hydroxy-3-oxobutanoate + NADPH + H(+) [RHEA:13493]
Step 3 of 4: dihydroxy-acid dehydratase (EC 4.2.1.9). Genes: ilvD (FsymDg_4505, F8AX45)
  (2R,3R)-2,3-dihydroxy-3-methylpentanoate = (S)-3-methyl-2-oxopentanoate + H2O [RHEA:27694]
  (2R)-2,3-dihydroxy-3-methylbutanoate = 3-methyl-2-oxobutanoate + H2O [RHEA:24809]
Step 4 of 4: branched-chain-amino-acid transaminase (EC 2.6.1.42). Genes: ilvE (FsymDg_3753, F8B508)
  L-leucine + 2-oxoglutarate = 4-methyl-2-oxopentanoate + L-glutamate [RHEA:18321]
  L-valine + 2-oxoglutarate = 3-methyl-2-oxobutanoate + L-glutamate [RHEA:24813]
  L-isoleucine + 2-oxoglutarate = (S)-3-methyl-2-oxopentanoate + L-glutamate [RHEA:24801]

Pathway: L-valine biosynthesis (amino-acid biosynthesis) in Candidatus Protofrankia datiscae.
